Nicotine addiction - Apodemus sylvaticus (European woodmouse)
KEGG pathway asyl05033
Organism: Apodemus sylvaticus (European woodmouse) (Eukaryotes > Animals > Mammals > Rodents)
Projected from a reference pathway through KEGG orthologs, so not all of it need apply to this organism.
Class: Human Diseases > Substance dependence

Interactions and regulation (reference wiring, genes placed by orthology):
- Key: -> activation, -| inhibition, => induced expression, =| repressed expression, --- binding, -+- dissociation, ..> indirect effect, -/- lost interaction, ... state change.
- Acetylcholine -> Chrna6
- Nicotine --- Chrna6
- 4-Aminobutanoate -> Gabra3 group (Gabra3, Gabra5, Gabra6, Gabra1, Gabra4, Gabra2, Gabrb3, Gabrb2, Gabrb1, Gabrg3, Gabrg2, Gabrg1, Gabrd, Gabre, Gabrq, Gabrp, Gabrr3, Gabrr2, 127680622 [GABRR])
- Acetylcholine -> Chrna4/Chrnb2
- Nicotine --- Chrna4/Chrnb2
- Acetylcholine -> Chrna7
- Nicotine -> Chrna7
- L-Glutamate -> Grin1 group (Grin1, Grin2a, Grin2b, Grin2c, Grin2d, Grin3a, Grin3b); Gria1 group (Gria1, Gria2, Gria3, 127689862 [GRIA4])

Genes:
- Cacna1a (127671541): voltage-dependent calcium channel P/Q type alpha-1A [K04344]
- Chrna4 (127686387): nicotinic acetylcholine receptor alpha-4 [K04806]
- Chrna6 (127668671): nicotinic acetylcholine receptor alpha-6 [K04808]
- Chrna7 (127668050): nicotinic acetylcholine receptor alpha-7 [K04809]
- Chrnb2 (127683088): nicotinic acetylcholine receptor beta-2 [K04813]
- Cacna1b (127685028): voltage-dependent calcium channel N type alpha-1B [K04849]
- Gabra3 (127674928): gamma-aminobutyric acid receptor subunit alpha [K05175]
- Gabra5 (127682118): gamma-aminobutyric acid receptor subunit alpha [K05175]
- Gabra6 (127694110): gamma-aminobutyric acid receptor subunit alpha [K05175]
- Gabra1 (127694115): gamma-aminobutyric acid receptor subunit alpha [K05175]
- Gabra4 (127696071): gamma-aminobutyric acid receptor subunit alpha [K05175]
- Gabra2 (127696140): gamma-aminobutyric acid receptor subunit alpha [K05175]
- Gabrb3 (127682100): gamma-aminobutyric acid receptor subunit beta [K05181]
- Gabrb2 (127694337): gamma-aminobutyric acid receptor subunit beta [K05181]
- Gabrb1 (127696555): gamma-aminobutyric acid receptor subunit beta [K05181]
- Gabrd (127681766): gamma-aminobutyric acid receptor subunit delta [K05184]
- Gabre (127675462): gamma-aminobutyric acid receptor subunit epsilon [K05185]
- Gabrg3 (127682130): gamma-aminobutyric acid receptor subunit gamma [K05186]
- Gabrg2 (127694083): gamma-aminobutyric acid receptor subunit gamma [K05186]
- Gabrg1 (127696159): gamma-aminobutyric acid receptor subunit gamma [K05186]
- Gabrp (127695286): gamma-aminobutyric acid receptor subunit pi [K05189]
- Gabrr3 (127666348): gamma-aminobutyric acid receptor subunit rho [K05190]
- Gabrr2 (127680618): gamma-aminobutyric acid receptor subunit rho [K05190]
- 127680622: gamma-aminobutyric acid receptor subunit rho [K05190]
- Gabrq (127675658): gamma-aminobutyric acid receptor subunit theta [K05192]
- Gria1 (127693974): glutamate receptor 1 [K05197]
- Gria2 (127683236): glutamate receptor 2 [K05198]
- Gria3 (127675176): glutamate receptor 3 [K05199]
- 127689862: glutamate receptor 4 [K05200]
- Grin1 (127684083): glutamate receptor ionotropic, NMDA 1 [K05208]
- Grin2a (127693998): glutamate receptor ionotropic, NMDA 2A [K05209]
- Grin2b (127677723): glutamate receptor ionotropic, NMDA 2B [K05210]
- Grin2c (127694166): glutamate receptor ionotropic, NMDA 2C [K05211]
- Grin2d (127668907): glutamate receptor ionotropic, NMDA 2D [K05212]
- Grin3a (127680241): glutamate receptor ionotropic, NMDA 3A [K05213]
- Grin3b (127670717): glutamate receptor ionotropic, NMDA 3B [K05214]
- Slc17a8 (127670533): MFS transporter, ACS family, solute carrier family 17 (sodium-dependent inorganic phosphate cotransporter), member 6/7/8 [K12302]
- Slc17a6 (127682166): MFS transporter, ACS family, solute carrier family 17 (sodium-dependent inorganic phosphate cotransporter), member 6/7/8 [K12302]
- Slc17a7 (127682409): MFS transporter, ACS family, solute carrier family 17 (sodium-dependent inorganic phosphate cotransporter), member 6/7/8 [K12302]
- Slc32a1 (127686185): solute carrier family 32 (vesicular inhibitory amino acid transporter) [K15015]
